Riboflavin biosynthesis in Halorarum salinum

Class: Cofactor biosynthesis. Proteins placed by automatic annotation (unreviewed entries).

Sub-pathway: 2-hydroxy-3-oxobutyl phosphate from D-ribulose 5-phosphate
Step 1 of 1: 3,4-dihydroxy-2-butanone-4-phosphate synthase (EC 4.1.99.12). Genes: ribB (HUG12_18000, A0A7D5QBM7)
  D-ribulose 5-phosphate = (2S)-2-hydroxy-3-oxobutyl phosphate + formate + H(+) [RHEA:18457]

Sub-pathway: riboflavin from 2-hydroxy-3-oxobutyl phosphate and 5-amino-6-(D-ribitylamino)uracil
Step 1 of 2: 6,7-dimethyl-8-ribityllumazine synthase (EC 2.5.1.78). Genes: HUG12_07680 (A0A7D5LA86)
  (2S)-2-hydroxy-3-oxobutyl phosphate + 5-amino-6-(D-ribitylamino)uracil = 6,7-dimethyl-8-(1-D-ribityl)lumazine + phosphate + 2 H2O + H(+) [RHEA:26152]

Not placed at a step:
Member: 2,5-diamino-6-(ribosylamino)-4(3H)-pyrimidinone 5'-phosphate reductase (EC 1.1.1.302). Genes: HUG12_10640 (A0A7D5QKK6)
  2,5-diamino-6-(1-D-ribitylamino)pyrimidin-4(3H)-one 5'-phosphate + NAD(+) = 2,5-diamino-6-(1-D-ribosylamino)pyrimidin-4(3H)-one 5'-phosphate + NADH + H(+) [RHEA:27274]
  2,5-diamino-6-(1-D-ribitylamino)pyrimidin-4(3H)-one 5'-phosphate + NADP(+) = 2,5-diamino-6-(1-D-ribosylamino)pyrimidin-4(3H)-one 5'-phosphate + NADPH + H(+) [RHEA:27278]
